# Inositol phosphate metabolism - Zymobacter palmae
KEGG pathway zpl00562
Organism: Zymobacter palmae (Prokaryotes > Bacteria > other Gammaproteobacteria > Zymobacter)
Genes are placed on KEGG's reference pathway by orthology. The organism may not use every step.
Class: Metabolism > Carbohydrate metabolism

Reactions
1D-myo-Inositol 3-phosphate => myo-Inositol. 1D-myo-Inositol 3-phosphate + H2O <=> myo-Inositol + Orthophosphate (R01187, EC 3.1.3.25). Catalysed by myo-inositol-1(or 4)-monophosphatase: ZBT109_1408, ZBT109_2368.
Inositol 1-phosphate => myo-Inositol. Inositol 1-phosphate + H2O <=> myo-Inositol + Orthophosphate (R01185, EC 3.1.3.25). Catalysed by myo-inositol-1(or 4)-monophosphatase: ZBT109_1408, ZBT109_2368.
Glycerone phosphate => D-Glyceraldehyde 3-phosphate. D-Glyceraldehyde 3-phosphate <=> Glycerone phosphate (R01015, EC 5.3.1.1). Catalysed by triosephosphate isomerase (TIM): ZBT109_0257.
myo-Inositol 4-phosphate => myo-Inositol. myo-Inositol 4-phosphate + H2O <=> myo-Inositol + Orthophosphate (R01186, EC 3.1.3.25). Catalysed by myo-inositol-1(or 4)-monophosphatase: ZBT109_1408, ZBT109_2368.
Phytic acid => Inositol 1,2,3,5,6-pentakisphosphate. Phytic acid + H2O <=> Inositol 1,2,3,5,6-pentakisphosphate + Orthophosphate (R03372, EC 3.1.3.26). Catalysed by 4-phytase / acid phosphatase: ZBT109_1255.
